# Lysine degradation - Fusarium falciforme
KEGG pathway ffc00310
Organism: Fusarium falciforme (Eukaryotes > Fungi > Ascomycetes > Sordariomycetes)
Genes are placed on KEGG's reference pathway by orthology. The organism may not use every step.
Class: Metabolism > Amino acid metabolism

Reactions
5-Oxopentanoate <=> Glutarate. 5-Oxopentanoate + NAD+ + H2O <=> Glutarate + NADH + H+ (R02401, EC 1.2.1.20). Catalysed by succinate-semialdehyde dehydrogenase / glutarate-semialdehyde dehydrogenase: NCS54_00143800, NCS54_00480700, NCS54_00495000, NCS54_00578600, NCS54_00754800, NCS54_00804600, NCS54_00924500, NCS54_00933300, NCS54_01435400.
Glutaryl-CoA => Crotonoyl-CoA. Glutaryl-CoA + Electron-transferring flavoprotein <=> Crotonoyl-CoA + Reduced electron-transferring flavoprotein + CO2 (R02488, EC 1.3.8.6). Catalysed by glutaryl-CoA dehydrogenase: NCS54_00660600.
Crotonoyl-CoA => (S)-3-Hydroxybutanoyl-CoA. (S)-3-Hydroxybutanoyl-CoA <=> Crotonoyl-CoA + H2O (R03026, EC 4.2.1.17). Catalysed by enoyl-CoA hydratase: NCS54_00583900, NCS54_00962800, NCS54_01433200.
Acetoacetyl-CoA => Acetyl-CoA. 2 Acetyl-CoA <=> CoA + Acetoacetyl-CoA (R00238, EC 2.3.1.9). Catalysed by acetyl-CoA C-acetyltransferase: NCS54_00169700, NCS54_00251100.
[Dihydrolipoyllysine-residue succinyltransferase] S-glutaryldihydrolipoyllysine => Glutaryl-CoA. Glutaryl-CoA + Enzyme N6-(dihydrolipoyl)lysine <=> CoA + [Dihydrolipoyllysine-residue succinyltransferase] S-glutaryldihydrolipoyllysine (R02571, EC 2.3.1.61). Catalysed by 2-oxoglutarate dehydrogenase E2 component (dihydrolipoamide succinyltransferase): NCS54_00509000, NCS54_00644600.
Enzyme N6-(dihydrolipoyl)lysine => Enzyme N6-(lipoyl)lysine. Enzyme N6-(dihydrolipoyl)lysine + NAD+ <=> Enzyme N6-(lipoyl)lysine + NADH + H+ (R07618, EC 1.8.1.4). Catalysed by dihydrolipoyl dehydrogenase: NCS54_00511500.
L-Lysine => N6-(L-1,3-Dicarboxypropyl)-L-lysine. N6-(L-1,3-Dicarboxypropyl)-L-lysine + NAD+ + H2O <=> L-Lysine + 2-Oxoglutarate + NADH + H+ (R00715, EC 1.5.1.7). Catalysed by saccharopine dehydrogenase (NAD+, L-lysine forming): NCS54_00646800.
N6-(L-1,3-Dicarboxypropyl)-L-lysine <=> L-2-Aminoadipate 6-semialdehyde. N6-(L-1,3-Dicarboxypropyl)-L-lysine + NADP+ + H2O <=> L-Glutamate + L-2-Aminoadipate 6-semialdehyde + NADPH + H+ (R02315, EC 1.5.1.10). Catalysed by saccharopine dehydrogenase (NADP+, L-glutamate forming): NCS54_00466900, NCS54_01134500.
L-Pipecolate => (S)-2,3,4,5-Tetrahydropyridine-2-carboxylate. L-Pipecolate + Oxygen <=> (S)-2,3,4,5-Tetrahydropyridine-2-carboxylate + Hydrogen peroxide (R02204, EC 1.5.3.7). Catalysed by sarcosine oxidase / L-pipecolate oxidase: NCS54_00341100, NCS54_00385900, NCS54_00474600, NCS54_00614700, NCS54_00637000, NCS54_00868100, NCS54_00938400, NCS54_00999500, NCS54_01021300, NCS54_01255300, NCS54_01335200, NCS54_01344600, NCS54_01486300.
Protein lysine => Protein N6-methyl-L-lysine. Protein lysine + S-Adenosyl-L-methionine <=> Protein N6-methyl-L-lysine + S-Adenosyl-L-homocysteine (R03875, EC 2.1.1.354, 2.1.1.355, 2.1.1.359, 2.1.1.360). Catalysed by [histone H3]-lysine4 N-trimethyltransferase ASH1L: NCS54_00437800; [histone H3]-lysine9 N-trimethyltransferase SUV39H: NCS54_00791900; [histone H3]-lysine4 N-trimethyltransferase SETD1: NCS54_01123100; [histone H3]-lysine79 N-trimethyltransferase: NCS54_00839700; [histone H3]-lysine36 N-trimethyltransferase: NCS54_01035200.
Protein N6-methyl-L-lysine => Protein N6,N6-dimethyl-L-lysine. S-Adenosyl-L-methionine + Protein N6-methyl-L-lysine <=> S-Adenosyl-L-homocysteine + Protein N6,N6-dimethyl-L-lysine (R04866, EC 2.1.1.354, 2.1.1.355, 2.1.1.359, 2.1.1.360, 2.1.1.362). Catalysed by [histone H3]-lysine4 N-trimethyltransferase ASH1L: NCS54_00437800; [histone H3]-lysine9 N-trimethyltransferase SUV39H: NCS54_00791900; [histone H3]-lysine4 N-trimethyltransferase SETD1: NCS54_01123100; [histone H3]-lysine79 N-trimethyltransferase: NCS54_00839700; [histone H4]-N-methyl-L-lysine20 N-methyltransferase: NCS54_00615600; [histone H3]-lysine36 N-trimethyltransferase: NCS54_01035200.
Protein N6,N6-dimethyl-L-lysine => Protein N6,N6,N6-trimethyl-L-lysine. S-Adenosyl-L-methionine + Protein N6,N6-dimethyl-L-lysine <=> S-Adenosyl-L-homocysteine + Protein N6,N6,N6-trimethyl-L-lysine (R04867, EC 2.1.1.354, 2.1.1.355, 2.1.1.359, 2.1.1.360). Catalysed by [histone H3]-lysine4 N-trimethyltransferase ASH1L: NCS54_00437800; [histone H3]-lysine9 N-trimethyltransferase SUV39H: NCS54_00791900; [histone H3]-lysine4 N-trimethyltransferase SETD1: NCS54_01123100; [histone H3]-lysine79 N-trimethyltransferase: NCS54_00839700; [histone H3]-lysine36 N-trimethyltransferase: NCS54_01035200.
N6,N6,N6-Trimethyl-L-lysine => (3S)-3-Hydroxy-N6,N6,N6-trimethyl-L-lysine. N6,N6,N6-Trimethyl-L-lysine + 2-Oxoglutarate + Oxygen <=> (3S)-3-Hydroxy-N6,N6,N6-trimethyl-L-lysine + Succinate + CO2 (R03451, EC 1.14.11.8). Catalysed by trimethyllysine dioxygenase: NCS54_01155100.
4-Trimethylammoniobutanal => 4-Trimethylammoniobutanoate. 4-Trimethylammoniobutanal + NAD+ + H2O <=> 4-Trimethylammoniobutanoate + NADH + H+ (R03283, EC 1.2.1.3). Catalysed by aldehyde dehydrogenase (NAD+): NCS54_00131300, NCS54_00167100, NCS54_00202000, NCS54_00354400, NCS54_00480100, NCS54_00718300, NCS54_00751900, NCS54_00765900, NCS54_00787000, NCS54_00805500, NCS54_00865300, NCS54_00960300, NCS54_01074100, NCS54_01205200, NCS54_01254500, NCS54_01509000.
